53378.3 (emmamglass/ProbioticsAndWomensHealth): Arachidonic acid metabolism
Organism: Mycobacterium paraffinicum
6 reactions and 3 genes.
The model file names no subsystems; reactions are grouped by the subsystem or pathway that their identifiers have in BiGG, VMH, KEGG or MetaCyc, so a group may be only a fragment of its pathway.
The model names genes by KEGG entries, such as kbs:EPA93_04525. These are probably homologs, not this organism's own genes.

- 5,6-DHET → 5,6-EET + H2O in the cytosol. 5,6-EET hydrolase (EC 3.3.2.10), encoded by kbs:EPA93_04525 or tbh:Tbon_07320.
- 11,12-DHET → 11,12-EET + H2O in the cytosol. 11,12-EET hydrolase (EC 3.3.2.10), encoded by kbs:EPA93_04525 or tbh:Tbon_07320.
- 8,9-DHET → 8,9-EET + H2O in the cytosol. 8,9-EET hydrolase (EC 3.3.2.10), encoded by kbs:EPA93_04525 or tbh:Tbon_07320.
- 14,15-DHET → 14,15-EET + H2O in the cytosol. 14,15-EET hydrolase (EC 3.3.2.10), encoded by kbs:EPA93_04525 or tbh:Tbon_07320.
- 15(S)-HPETE + 2 GSH → 15(S)-HETE + H2O + Oxidized glutathione in the cytosol. Glutathione: 15-HPETE oxidoreductase (EC 1.11.1.9), encoded by mav:MAV_4129.
- 5(S)-HPETE + 2 GSH → 5-HETE + H2O + Oxidized glutathione in the cytosol. Glutathione: 5-HPETE oxidoreductase (EC 1.11.1.9), encoded by mav:MAV_4129.

Genes: kbs:EPA93_04525, tbh:Tbon_07320, mav:MAV_4129